Organism: Quercus lobata
Source: MapMan bin assignment (PLAZA 5.0)

Rhamnosyltransferase (5):
- LOC115978778 (O-fucosyltransferase family protein)
- LOC115979275 (rhamnogalacturonan I rhamnosyltransferase 1-like)
- LOC115979421 (rhamnogalacturonan I rhamnosyltransferase 1-like)
- LOC115963637 (rhamnogalacturonan I rhamnosyltransferase 1-like)
- LOC115976236 (rhamnogalacturonan I rhamnosyltransferase 1-like)

1,5-alpha-arabinosyltransferase (2):
- LOC115973188 (probable arabinosyltransferase ARAD1)
- QL11p016245

Beta-1,4-galactosyltransferase (2):
- GALS1 (glycosyltransferase family protein (DUF23))
- LOC115968531 (galactan beta-1,4-galactosyltransferase GALS3-like)

MapMan bin: Cell wall organisation > pectin > rhamnogalacturonan I > biosynthesis
Identifier: 21.3.2.1
Parent bin: Cell wall organisation > pectin > rhamnogalacturonan I
Child terms with annotated genes: Cell wall organisation > pectin > rhamnogalacturonan I > biosynthesis > rhamnosyltransferase (5); Cell wall organisation > pectin > rhamnogalacturonan I > biosynthesis > 1,5-alpha-arabinosyltransferase (2); Cell wall organisation > pectin > rhamnogalacturonan I > biosynthesis > beta-1,4-galactosyltransferase (2)
